Organism: Triticum dicoccoides
Source: MapMan bin assignment (PLAZA 5.0)

Genes assigned to this bin (4):
- LOC119354165 (equilibrative nucleotide transporter 3-like)
- LOC119363347 (equilibrative nucleotide transporter 3-like)
- LOC119367633 (equilibrative nucleotide transporter 3-like)
- TRIDC2AG026860

MapMan bin: Nucleotide metabolism > purines > extracellular ATP > adenosine proton symporter (ENT3)
Identifier: 6.1.6.3
Parent bin: Nucleotide metabolism > purines > extracellular ATP
